Organism: Teichococcus deserti. Proteins placed by automatic annotation (unreviewed entries).

Member: tRNA (guanine(46)-N(7))-methyltransferase (EC 2.1.1.33). Genes: trmB (BKE38_12295, A0A1V2H2L6)
  guanosine(46) in tRNA + S-adenosyl-L-methionine = N(7)-methylguanosine(46) in tRNA + S-adenosyl-L-homocysteine [RHEA:42708]

Pathway: N(7)-methylguanine-tRNA biosynthesis (trna modification) in Teichococcus deserti.
